Organism: Leptotrichia buccalis C-1013-b. Proteins placed by automatic annotation (unreviewed entries).

Sub-pathway: D-glyceraldehyde 3-phosphate and glycerone phosphate from D-glucose
Step 2 of 4: glucose-6-phosphate isomerase (EC 5.3.1.9). Genes: pgi (Lebu_2138, C7NDB6)
  alpha-D-glucose 6-phosphate = beta-D-fructose 6-phosphate [RHEA:11816]
Step 3 of 4: 6-phosphofructokinase (EC 2.7.1.11). Genes: pfkA (Lebu_0873, C7N9F0)
  beta-D-fructose 6-phosphate + ATP = beta-D-fructose 1,6-bisphosphate + ADP + H(+) [RHEA:16109]
Step 4 of 4: fructose-bisphosphate aldolase (EC 4.1.2.13). Genes: fda (Lebu_1787, C7NBX2)
  beta-D-fructose 1,6-bisphosphate = D-glyceraldehyde 3-phosphate + dihydroxyacetone phosphate [RHEA:14729]

Sub-pathway: D-glyceraldehyde 3-phosphate from glycerone phosphate
Step 1 of 1: triose-phosphate isomerase (EC 5.3.1.1). Genes: tpiA (Lebu_1803, C7NBY8)
  D-glyceraldehyde 3-phosphate = dihydroxyacetone phosphate [RHEA:18585]

Sub-pathway: pyruvate from D-glyceraldehyde 3-phosphate
Step 2 of 5: phosphoglycerate kinase (EC 2.7.2.3). Genes: pgk (Lebu_0298, C7NE22)
  (2R)-3-phosphoglycerate + ATP = (2R)-3-phospho-glyceroyl phosphate + ADP [RHEA:14801]
Step 3 of 5: phosphoglycerate mutase (2,3-diphosphoglycerate-dependent) (EC 5.4.2.11); phosphoglycerate mutase (2,3-diphosphoglycerate-independent) (EC 5.4.2.12). Genes: gpmI (Lebu_1809, C7NBZ4), gpmA (Lebu_2043, C7ND26)
  (2R)-2-phosphoglycerate = (2R)-3-phosphoglycerate [RHEA:15901]
Step 4 of 5: phosphopyruvate hydratase (EC 4.2.1.11). Genes: eno (Lebu_1961, C7NCH7)
  (2R)-2-phosphoglycerate = phosphoenolpyruvate + H2O [RHEA:10164]
Step 5 of 5: pyruvate kinase (EC 2.7.1.40). Genes: Lebu_0874 (C7N9F1)
  pyruvate + ATP = phosphoenolpyruvate + ADP + H(+) [RHEA:18157]

Pathway: glycolysis (carbohydrate degradation) in Leptotrichia buccalis C-1013-b.
